A KEGG organism pathway
Organism: Nautilia profundicola (Prokaryotes > Bacteria > Campylobacterota > Nautilia)
Genes are placed on KEGG's reference pathway by orthology. The organism may not use every step.

Reaction sequence 1 (genes listed for only part of it):
Step 1: UDP-N-acetyl-alpha-D-glucosamine => UDP-3-O-(3-hydroxytetradecanoyl)-N-acetylglucosamine. (3R)-3-Hydroxytetradecanoyl-[acyl-carrier protein] + UDP-N-acetyl-alpha-D-glucosamine <=> Acyl-carrier protein + UDP-3-O-(3-hydroxytetradecanoyl)-N-acetylglucosamine (R04567, EC 2.3.1.129). Catalysed by UDP-N-acetylglucosamine acyltransferase: lpxA (NAMH_0038).
Step 2: UDP-3-O-(3-hydroxytetradecanoyl)-N-acetylglucosamine => UDP-3-O-(3-hydroxytetradecanoyl)-D-glucosamine. UDP-3-O-(3-hydroxytetradecanoyl)-N-acetylglucosamine + H2O <=> UDP-3-O-(3-hydroxytetradecanoyl)-D-glucosamine + Acetate (R04587, EC 3.5.1.108). Catalysed by UDP-3-O-[3-hydroxymyristoyl] N-acetylglucosamine deacetylase: lpxC (NAMH_1547).
Step 3: UDP-3-O-(3-hydroxytetradecanoyl)-D-glucosamine => UDP-2,3-bis(3-hydroxytetradecanoyl)glucosamine. UDP-3-O-(3-hydroxytetradecanoyl)-D-glucosamine + (3R)-3-Hydroxytetradecanoyl-[acyl-carrier protein] <=> UDP-2,3-bis(3-hydroxytetradecanoyl)glucosamine + Acyl-carrier protein (R04550, EC 2.3.1.191). Catalysed by UDP-3-O-[3-hydroxymyristoyl] glucosamine N-acyltransferase: lpxD (NAMH_0811).
Step 4: UDP-2,3-bis(3-hydroxytetradecanoyl)glucosamine => Lipid X. UDP-2,3-bis(3-hydroxytetradecanoyl)glucosamine + H2O <=> UMP + Lipid X (R04549, EC 3.6.1.54). Catalysed by UDP-2,3-diacylglucosamine hydrolase: NAMH_0360.
Step 5: UDP-2,3-bis(3-hydroxytetradecanoyl)glucosamine + Lipid X => Lipid A disaccharide. UDP-2,3-bis(3-hydroxytetradecanoyl)glucosamine + Lipid X <=> UDP + Lipid A disaccharide (R04606, EC 2.4.1.182). Catalysed by lipid-A-disaccharide synthase: lpxB (NAMH_0355).
Step 6: Lipid A disaccharide => 2,3,2'3'-Tetrakis(3-hydroxytetradecanoyl)-D-glucosaminyl-1,6-beta-D-glucosamine 1,4'-bisphosphate. ATP + Lipid A disaccharide <=> ADP + 2,3,2'3'-Tetrakis(3-hydroxytetradecanoyl)-D-glucosaminyl-1,6-beta-D-glucosamine 1,4'-bisphosphate (R04657, EC 2.7.1.130). Catalysed by tetraacyldisaccharide 4'-kinase: lpxK (NAMH_0617).
Step 7: 2,3,2'3'-Tetrakis(3-hydroxytetradecanoyl)-D-glucosaminyl-1,6-beta-D-glucosamine 1,4'-bisphosphate => 3-Deoxy-D-manno-octulosonyl-lipid IV(A). 2,3,2'3'-Tetrakis(3-hydroxytetradecanoyl)-D-glucosaminyl-1,6-beta-D-glucosamine 1,4'-bisphosphate + CMP-3-deoxy-D-manno-octulosonate <=> 3-Deoxy-D-manno-octulosonyl-lipid IV(A) + CMP (R04658, EC 2.4.99.12). Catalysed by 3-deoxy-D-manno-octulosonic-acid transferase: NAMH_1452.
Step 8: 3-Deoxy-D-manno-octulosonyl-lipid IV(A) => KDO2-lipid IVA. 3-Deoxy-D-manno-octulosonyl-lipid IV(A) + CMP-3-deoxy-D-manno-octulosonate <=> KDO2-lipid IVA + CMP (R05074, EC 2.4.99.13). Catalysed by 3-deoxy-D-manno-octulosonic-acid transferase: NAMH_1452.
Step 9: KDO2-lipid IVA => Lauroyl-KDO2-lipid IV(A). Dodecanoyl-[acyl-carrier protein] + KDO2-lipid IVA <=> Lauroyl-KDO2-lipid IV(A) + Acyl-carrier protein (R05146, EC 2.3.1.241). Catalysed by Kdo2-lipid IVA lauroyltransferase/acyltransferase: NAMH_1723.
Step 10: Lauroyl-KDO2-lipid IV(A) => KDO2-lipid A. Reaction R05075. No gene is listed for this step.

Further reactions:
  1-Dephospho-KDO2-lipid A => 1-PEtN-KDO2-lipid A. Phosphatidylethanolamine + 1-Dephospho-KDO2-lipid A <=> Diacylglycerol + 1-PEtN-KDO2-lipid A (R12202, EC 2.7.8.43). Catalysed by lipid A ethanolaminephosphotransferase: NAMH_0247.
  KDO2-lipid A => KDO2-lipid A 1-(2-aminoethyl diphosphate). Phosphatidylethanolamine + KDO2-lipid A <=> Diacylglycerol + KDO2-lipid A 1-(2-aminoethyl diphosphate) (R11555, EC 2.7.8.43). Catalysed by lipid A ethanolaminephosphotransferase: NAMH_0247.
  KDO2-lipid A 1-(2-aminoethyl diphosphate) => KDO2-lipid A 1,4'-bis(2-aminoethyl diphosphate). Phosphatidylethanolamine + KDO2-lipid A 1-(2-aminoethyl diphosphate) <=> Diacylglycerol + KDO2-lipid A 1,4'-bis(2-aminoethyl diphosphate) (R11557, EC 2.7.8.43). Catalysed by lipid A ethanolaminephosphotransferase: NAMH_0247.
  D-Arabinose 5-phosphate => 3-Deoxy-D-manno-octulosonate 8-phosphate. 3-Deoxy-D-manno-octulosonate 8-phosphate + Orthophosphate <=> Phosphoenolpyruvate + D-Arabinose 5-phosphate + H2O (R03254, EC 2.5.1.55). Catalysed by 2-dehydro-3-deoxyphosphooctonate aldolase (KDO 8-P synthase): kdsA (NAMH_1800).
  3-Deoxy-D-manno-octulosonate 8-phosphate => 3-Deoxy-D-manno-octulosonate. 3-Deoxy-D-manno-octulosonate 8-phosphate + H2O <=> 3-Deoxy-D-manno-octulosonate + Orthophosphate (R03350, EC 3.1.3.45). Catalysed by 3-deoxy-D-manno-octulosonate 8-phosphate phosphatase (KDO 8-P phosphatase): NAMH_1197.
  3-Deoxy-D-manno-octulosonate => CMP-3-deoxy-D-manno-octulosonate. CTP + 3-Deoxy-D-manno-octulosonate <=> Diphosphate + CMP-3-deoxy-D-manno-octulosonate (R03351, EC 2.7.7.38). Catalysed by 3-deoxy-manno-octulosonate cytidylyltransferase (CMP-KDO synthetase): kdsB (NAMH_1223).
  Sedoheptulose 7-phosphate <=> D-glycero-beta-D-manno-Heptose 7-phosphate (R05645, EC 5.3.1.28). Catalysed by D-sedoheptulose 7-phosphate isomerase: gmhA (NAMH_1708).
  D-glycero-beta-D-manno-Heptose 7-phosphate => D-glycero-beta-D-manno-Heptose 1,7-bisphosphate. ATP + D-glycero-beta-D-manno-Heptose 7-phosphate <=> ADP + D-glycero-beta-D-manno-Heptose 1,7-bisphosphate (R05646, EC 2.7.1.167). Catalysed by D-beta-D-heptose 7-phosphate kinase / D-beta-D-heptose 1-phosphate adenosyltransferase: NAMH_1710.
  D-glycero-beta-D-manno-Heptose 1,7-bisphosphate => D-glycero-beta-D-manno-Heptose 1-phosphate. D-glycero-beta-D-manno-Heptose 1,7-bisphosphate + H2O <=> D-glycero-beta-D-manno-Heptose 1-phosphate + Orthophosphate (R05647, EC 3.1.3.82). Catalysed by D-glycero-D-manno-heptose 1,7-bisphosphate phosphatase: NAMH_1712.
  D-glycero-beta-D-manno-Heptose 1-phosphate => ADP-D-glycero-beta-D-manno-heptose. ATP + D-glycero-beta-D-manno-Heptose 1-phosphate <=> Diphosphate + ADP-D-glycero-beta-D-manno-heptose (R05644, EC 2.7.7.70). Catalysed by D-beta-D-heptose 7-phosphate kinase / D-beta-D-heptose 1-phosphate adenosyltransferase: NAMH_1710.
  ADP-D-glycero-beta-D-manno-heptose <=> ADP-L-glycero-beta-D-manno-heptose (R05176, EC 5.1.3.20). Catalysed by ADP-L-glycero-D-manno-heptose 6-epimerase: rfaD (NAMH_1711).
  Sedoheptulose 7-phosphate <=> D-glycero-alpha-D-manno-Heptose 7-phosphate (R09769, EC 5.3.1.28). Catalysed by D-sedoheptulose 7-phosphate isomerase: gmhA.
  D-glycero-alpha-D-manno-Heptose 1,7-bisphosphate => D-glycero-alpha-D-manno-Heptose 1-phosphate. D-glycero-alpha-D-manno-Heptose 1,7-bisphosphate + H2O <=> D-glycero-alpha-D-manno-Heptose 1-phosphate + Orthophosphate (R09771, EC 3.1.3.83). Catalysed by D-glycero-D-manno-heptose 1,7-bisphosphate phosphatase: NAMH_1712.
  Octadecanoyl-[acyl-carrier protein] + H. pylori KDO2-lipid IVA <=> Stearoyl-KDO2-lipid IVA + Acyl-carrier protein (R12193, EC 2.3.1.-). Catalysed by Kdo2-lipid IVA lauroyltransferase/acyltransferase: NAMH_1723.
  D-Arabinose 5-phosphate <=> D-Ribulose 5-phosphate (R01530, EC 5.3.1.13). Catalysed by arabinose-5-phosphate isomerase: NAMH_1590.
  3-Deoxy-D-manno-octulosonyl-lipid IV(A) + CMP-3-deoxy-D-manno-octulosonate <=> Di[3-deoxy-D-manno-octulosonyl]-lipid IV(A) + CMP (R06285, EC 2.4.99.13). Catalysed by 3-deoxy-D-manno-octulosonic-acid transferase: NAMH_1452.

Other genes on the map:
  NAMH_1724: lipopolysaccharide heptosyltransferase I [K02841; EC 2.4.99.23]
  rfaF (NAMH_1713): lipopolysaccharide heptosyltransferase II [K02843; EC 2.4.99.24]
  NAMH_1721: putative lipopolysaccharide heptosyltransferase III [K02849; EC 2.4.99.25]
  NAMH_1719: putative heptosyliii transferase [K02849; EC 2.4.99.25]
  NAMH_1714: WabG [K02844; EC 2.4.1.-]

This pathway is Lipopolysaccharide biosynthesis - Nautilia profundicola.
KEGG pathway nam00540
Class: Metabolism > Glycan biosynthesis and metabolism
